Nucleotide metabolism > pyrimidines > catabolism
Lotus japonicus, MapMan bin assignment (MapMan store resource 543)

Identifier: 6.2.4
Parent bin: Nucleotide metabolism > pyrimidines
Child terms with annotated genes: Nucleotide metabolism > pyrimidines > catabolism > pyrimidine monophosphate hydrolase (1); Nucleotide metabolism > pyrimidines > catabolism > cytidine deaminase (CDA) (1); Nucleotide metabolism > pyrimidines > catabolism > dihydropyrimidine dehydrogenase (PYD1) (1); Nucleotide metabolism > pyrimidines > catabolism > dihydopyrimidine aminohydrolase (PYD2) (2); Nucleotide metabolism > pyrimidines > catabolism > beta-ureidopropionase (PYD3) (1); Nucleotide metabolism > pyrimidines > catabolism > alanine aminotransferase (PYD4) (3); Nucleotide metabolism > pyrimidines > catabolism > pseudouridine catabolic pathway (2)

Nucleotide metabolism > pyrimidines > catabolism > pyrimidine monophosphate hydrolase (1):
- lotjagi5g1v0256100

Nucleotide metabolism > pyrimidines > catabolism > cytidine deaminase (CDA) (1):
lotjagi2g1v0233100

Nucleotide metabolism > pyrimidines > catabolism > dihydropyrimidine dehydrogenase (PYD1) (1):
- lotjagi2g1v0192600

Nucleotide metabolism > pyrimidines > catabolism > dihydopyrimidine aminohydrolase (PYD2) (2):
- lotjagi1g1v0051800
- lotjagi1g1v0051700

Nucleotide metabolism > pyrimidines > catabolism > beta-ureidopropionase (PYD3) (1):
- lotjagi4g1v0039500

Nucleotide metabolism > pyrimidines > catabolism > alanine aminotransferase (PYD4) (3):
- lotjagi4g1v0401800
- lotjagi6g1v0106300
- lotjagi1g1v0452400

Nucleotide metabolism > pyrimidines > catabolism > pseudouridine catabolic pathway (2):
lotjagi4g1v0083600, lotjagi3g1v0053800
